One subsystem of EMBL GEMs Peptoanaerobacter stomatis CM2, a genome-scale metabolic model of Peptoanaerobacter stomatis CM2: 38 reactions and 8 genes.
The model file names no subsystems; reactions are grouped by the subsystem or pathway that their identifiers have in BiGG, VMH, KEGG or MetaCyc, so a group may be only a fragment of its pathway.

reaction | equation | compartment | EC | gene rule | PMID
Acyl-CoA dehydrogenase (butanoyl-CoA) | Butanoyl-CoA + FAD <-> Crotonoyl-CoA + FADH2 | cytosol | 1.3.99.3 | WP_009525437.1 or WP_009526978.1 | -
3-hydroxyacyl-CoA dehydratase (3-hydroxybutanoyl-CoA) | (S)-3-Hydroxybutanoyl-CoA <-> Crotonoyl-CoA + H2O | cytosol | 4.2.1.55 | WP_009527108.1 | -
Acyl-CoA dehydrogenase (hexanoyl-CoA) | FAD + Hexanoyl-CoA (n-C6:0CoA) <-> FADH2 + Trans-Hex-2-enoyl-CoA | cytosol | 1.3.99.3 | WP_009525437.1 or WP_009526978.1 | -
3-hydroxyacyl-CoA dehydratase (3-hydroxyhexanoyl-CoA) | (S)-3-Hydroxyhexanoyl-CoA <-> H2O + Trans-Hex-2-enoyl-CoA | cytosol | 4.2.1.74 | WP_009527108.1 | -
Acyl-CoA dehydrogenase (octanoyl-CoA) | FAD + Octanoyl-CoA (n-C8:0CoA) <-> FADH2 + Trans-Oct-2-enoyl-CoA | cytosol | 1.3.99.3 | WP_009525437.1 | -
3-hydroxyacyl-CoA dehydratase (3-hydroxyoctanoyl-CoA) | (S)-3-Hydroxyoctanoyl-CoA <-> H2O + Trans-Oct-2-enoyl-CoA | cytosol | 4.2.1.74 | WP_009527108.1 | -
Acyl-CoA dehydrogenase (decanoyl-CoA) | Decanoyl-CoA (n-C10:0CoA) + FAD <-> Trans-Dec-2-enoyl-CoA + FADH2 | cytosol | 1.3.99.3 | WP_009525437.1 | -
3-hydroxyacyl-CoA dehydratase (3-hydroxydecanoyl-CoA) | (S)-3-Hydroxydecanoyl-CoA <-> Trans-Dec-2-enoyl-CoA + H2O | cytosol | 4.2.1.74 | WP_009527108.1 | -
Acyl-CoA dehydrogenase (dodecanoyl-CoA) | Dodecanoyl-CoA (n-C12:0CoA) + FAD -> Trans-Dodec-2-enoyl-CoA + FADH2 | cytosol | 1.3.99.3 | WP_009525437.1 | -
3-hydroxyacyl-CoA dehydratase (3-hydroxydodecanoyl-CoA) | (S)-3-Hydroxydodecanoyl-CoA <-> Trans-Dodec-2-enoyl-CoA + H2O | cytosol | 4.2.1.74 | WP_009527108.1 | -
Acyl-CoA dehydrogenase (tetradecanoyl-CoA) | FAD + Tetradecanoyl-CoA (n-C14:0CoA) <-> FADH2 + Trans-Tetradec-2-enoyl-CoA | cytosol | 1.3.99.3 | WP_009525437.1 | -
3-cis-2-trans-enoyl-CoA isomerase | Tetradecenoyl-CoA (n-C14:1CoA) <-> Trans-Tetradec-2-enoyl-CoA | cytosol | 5.3.3.8 | WP_009526645.1 or WP_009527108.1 | -
3-hydroxyacyl-CoA dehydratase (3-hydroxytetradecanoyl-CoA) | (S)-3-Hydroxytetradecanoyl-CoA <-> H2O + Trans-Tetradec-2-enoyl-CoA | cytosol | 4.2.1.74 | WP_009527108.1 | -
Acyl-CoA dehydrogenase (octadecanoyl-CoA) | FAD + Stearoyl-CoA (n-C18:0CoA) <-> FADH2 + Trans-Octadec-2-enoyl-CoA | cytosol | - | WP_009525437.1 | -
3-cis-2-trans-enoyl-CoA isomerase | Octadecenoyl-CoA (n-C18:1CoA) <-> Trans-Octadec-2-enoyl-CoA | cytosol | 5.3.3.8 | WP_009526645.1 or WP_009527108.1 | -
3-hydroxyacyl-CoA dehydratase (3-hydroxyoctadecanoyl-CoA) | (S)-3-Hydroxyoctadecanoyl-CoA <-> H2O + Trans-Octadec-2-enoyl-CoA | cytosol | 4.2.1.134 | WP_009527108.1 | -
3-cis-2-trans-enoyl-CoA isomerase | Hexadecenoyl-CoA (n-C16:1CoA) <-> Trans-Hexadec-2-enoyl-CoA | cytosol | 5.3.3.8 | WP_009526645.1 or WP_009527108.1 | -
Acyl-CoA dehydrogenase (hexadecanoyl-CoA) | FAD + Palmitoyl-CoA (n-C16:0CoA) <-> FADH2 + Trans-Hexadec-2-enoyl-CoA | cytosol | 1.3.99.3 | WP_009525437.1 | -
3-hydroxyacyl-CoA dehydratase (3-hydroxyhexadecanoyl-CoA) | (S)-3-Hydroxyhexadecanoyl-CoA <-> H2O + Trans-Hexadec-2-enoyl-CoA | cytosol | 4.2.1.74 | WP_009527108.1 | -
3-hydroxyacyl-CoA dehydrogenase (acetoacetyl-CoA) | (S)-3-Hydroxybutanoyl-CoA + NAD+ -> Acetoacetyl-CoA + H+ + NADH | cytosol | 1.1.1.35 | WP_009526645.1 | -
3-hydroxyacyl-CoA dehydrogenase (3-oxododecanoyl-CoA) | (S)-3-Hydroxydodecanoyl-CoA + NAD+ -> 3-Oxododecanoyl-CoA + H+ + NADH | cytosol | 1.1.1.35 | WP_009526645.1 | -
3-hydroxyacyl-CoA dehydrogenase (3-oxotetradecanoyl-CoA) | (S)-3-Hydroxytetradecanoyl-CoA + NAD+ -> 3-Oxotetradecanoyl-CoA + H+ + NADH | cytosol | 1.1.1.35 | WP_009526645.1 | -
3-hydroxyacyl-CoA dehydrogenase (3-oxohexadecanoyl-CoA) | (S)-3-Hydroxyhexadecanoyl-CoA + NAD+ -> 3-Oxohexadecanoyl-CoA + H+ + NADH | cytosol | 1.1.1.35 | WP_009526645.1 | -
Acetyl-CoA C-acyltransferase (tetradecanoyl-CoA) (r) | Acetyl-CoA + Tetradecanoyl-CoA (n-C14:0CoA) <-> 3-Oxohexadecanoyl-CoA + CoA | cytosol | 2.3.1.9 | - | -
3-hydroxyacyl-CoA dehydrogenase (3-oxooctadecanoyl-CoA) | (S)-3-Hydroxyoctadecanoyl-CoA + NAD+ -> 3-Oxooctadecanoyl-CoA + H+ + NADH | cytosol | 1.1.1.35 | WP_009526645.1 | -
Acetyl-CoA acyltransferase (hexadecanoyl-CoA), (r) | 3-Oxooctadecanoyl-CoA + CoA <-> Acetyl-CoA + Palmitoyl-CoA (n-C16:0CoA) | cytosol | - | - | -
Acetyl-CoA carboxylase | Acetyl-CoA + ATP + Bicarbonate -> ADP + H+ + Malonyl-CoA + Phosphate | cytosol | 6.4.1.2 | - | -
Malonyl-CoA-ACP transacylase | Acyl carrier protein + Malonyl-CoA <-> CoA + Malonyl-[acyl-carrier protein] | cytosol | 2.3.1.86 | WP_009526646.1 and WP_009526652.1 | -
Beta-ketoacyl-ACP synthase | Acetyl-ACP + H+ + Malonyl-[acyl-carrier protein] -> Acyl carrier protein + Acetoacetyl-ACP + CO2 | cytosol | 2.3.1.86 | WP_009526649.1 or WP_009526654.1 | -
Acetyl-CoA ACP transacylase | Acyl carrier protein + Acetyl-CoA <-> Acetyl-ACP + CoA | cytosol | 2.3.1.86 | WP_009526649.1 or (WP_009526646.1 and WP_009526649.1) | -
Beta-ketoacyl-ACP synthase (2) | Acetyl-CoA + H+ + Malonyl-[acyl-carrier protein] -> Acetoacetyl-ACP + CO2 + CoA | cytosol | 2.3.1.180 | WP_009526649.1 | -
Malonyl-ACP decarboxylase | H+ + Malonyl-[acyl-carrier protein] -> Acetyl-ACP + CO2 | cytosol | 4.1.1.87 | WP_009526649.1 | -
3-hydroxyacyl-CoA dehydrogenase (3-oxohexanoyl-CoA) | 3-Oxohexanoyl-CoA + H+ + NADH <-> (S)-3-Hydroxyhexanoyl-CoA + NAD+ | cytosol | 1.1.1.35 | - | -
3-hydroxyacyl-CoA dehydrogenase (3-oxohexanoyl-CoA) | (S)-3-Hydroxyhexanoyl-CoA + NAD+ -> 3-Oxohexanoyl-CoA + H+ + NADH | cytosol | 1.1.1.35 | WP_009526645.1 | -
3-hydroxyacyl-CoA dehydrogenase (3-oxooctanoyl-CoA) | 3-Oxooctanoyl-CoA + H+ + NADH <-> (S)-3-Hydroxyoctanoyl-CoA + NAD+ | cytosol | 1.1.1.35 | - | -
3-hydroxyacyl-CoA dehydrogenase (3-oxooctanoyl-CoA) | (S)-3-Hydroxyoctanoyl-CoA + NAD+ -> 3-Oxooctanoyl-CoA + H+ + NADH | cytosol | 1.1.1.35 | WP_009526645.1 | -
3-hydroxyacyl-CoA dehydrogenase (3-oxodecanoyl-CoA) | 3-Oxodecanoyl-CoA + H+ + NADH <-> (S)-3-Hydroxydecanoyl-CoA + NAD+ | cytosol | 1.1.1.35 | - | -
3-hydroxyacyl-CoA dehydrogenase (3-oxodecanoyl-CoA) | (S)-3-Hydroxydecanoyl-CoA + NAD+ -> 3-Oxodecanoyl-CoA + H+ + NADH | cytosol | 1.1.1.35 | WP_009526645.1 | -

Subsystem: Membrane Lipid Metabolism